KBase model GCF_000022885.2: genome-scale metabolic model of Edwardsiella ictaluri 93-146

The model has 1327 reactions, 1126 metabolites and 865 genes. Metabolites by compartment: cytosol 989, extracellular space 137.
The model file names no subsystems; reactions are grouped by the subsystem or pathway that their identifiers have in BiGG, VMH, KEGG or MetaCyc, so a group may be only a fragment of its pathway.

Subsystems (reactions, genes):
- Reactions with no subsystem: 207, 174
- Exchange and demand reactions: 140, 0
- Glycerophospholipid metabolism: 111, 19
- Transport: 82, 69
- Purine metabolism: 63, 52
- Pyrimidine metabolism: 59, 36
- Transport, Inner Membrane: 51, 64
- Porphyrin and chlorophyll metabolism: 35, 28
- Glycine, serine and threonine metabolism: 22, 25
- Glycolysis / Gluconeogenesis: 21, 27
- Arginine and proline metabolism: 21, 16
- Fatty acid biosynthesis: 21, 14
- Oxidative Phosphorylation: 19, 54
- Phenylalanine, tyrosine and tryptophan biosynthesis: 19, 22
- Lipopolysaccharide biosynthesis: 18, 15
- Ubiquinone and other terpenoid-quinone biosynthesis: 17, 17
- Amino sugar and nucleotide sugar metabolism: 17, 19
- Pentose phosphate pathway: 17, 19
- Folate biosynthesis: 15, 11
- Alanine, aspartate and glutamate metabolism: 15, 20
- Nicotinate and nicotinamide metabolism: 14, 12
- Terpenoid backbone biosynthesis: 13, 9
- Cysteine and methionine metabolism: 12, 11
- Vitamin B6 metabolism: 12, 9
- Pantothenate and CoA biosynthesis: 12, 10
- Citrate cycle (TCA cycle): 11, 10
- Histidine metabolism: 11, 9
- Pyruvate metabolism: 11, 13
- Inorganic Ion Transport and Metabolism: 10, 15
- Pentose and glucuronate interconversions: 10, 10
- Glyoxylate and dicarboxylate metabolism: 10, 12
- Lipopolysaccharide Biosynthesis / Recycling: 10, 2
- Riboflavin metabolism: 9, 5
- Propanoate metabolism: 9, 9
- Valine, leucine and isoleucine biosynthesis: 9, 9
- Lysine biosynthesis: 9, 6
- Galactose metabolism: 9, 10
- One carbon pool by folate: 8, 6
- Glutathione metabolism: 7, 11
- Peptidoglycan biosynthesis: 7, 4
- Cofactor and Prosthetic Group Biosynthesis: 6, 4
- Starch and sucrose metabolism: 6, 5
- Thiamine metabolism: 6, 5
- Fatty acid elongation: 6, 1
- Streptomycin biosynthesis: 6, 4
- Inositol phosphate metabolism: 5, 4
- beta-Alanine metabolism: 4, 4
- Alternate Carbon Metabolism: 4, 2
- Transport, extracellular: 4, 4
- Valine, leucine and isoleucine degradation: 4, 2
- Glycerolipid metabolism: 4, 5
- Lysine degradation: 3, 4
- Methane metabolism: 3, 6
- Fructose and mannose metabolism: 3, 4
- D-Glutamine and D-glutamate metabolism: 3, 3
- Biotin metabolism: 3, 4
- glycerol-3-phosphate to cytochrome bo oxidase electron transfer: 2, 3
- Lipid A-core biosynthesis (E. coli K-12): 2, 2
- Taurine and hypotaurine metabolism: 2, 2
- Transport, Vacuolar: 2, 2
- Phenylalanine metabolism: 2, 4
- Transport, Outer Membrane Porin: 2, 4
- Carbon fixation in photosynthetic organisms: 2, 5
- superpathway of chorismate metabolism: 2, 1
- Butanoate metabolism: 2, 5
- Nitrogen metabolism: 2, 2
- Citric Acid Cycle: 2, 8
- adenosylcobalamin biosynthesis II (aerobic): 2, 1
- D-Alanine metabolism: 2, 1
- aerobic respiration I (cytochrome c): 2, 9
- L-carnitine degradation I: 2, 2
- long-chain fatty acid activation: 2, 3
- S-adenosyl-L-methionine cycle I: 1, 1
- superpathway of (Kdo)2-lipid A biosynthesis: 1, 1
- (aminomethyl)phosphonate degradation: 1, 2
- Cysteine Metabolism: 1, 1
- spermine and spermidine degradation I: 1, 1
- Purine and Pyrimidine Biosynthesis: 1, 1
- Fatty Acid Degradation: 1, 1
- Naphthalene degradation: 1, 2
- Cyanoamino acid metabolism: 1, 1
- glycerol degradation I: 1, 1
- Teichoic acid biosynthesis: 1, 1
- superpathway of phospholipid biosynthesis I (bacteria): 1, 3
- Peptidoglycan Metabolism: 1, 1
- Transport, periplasmatic: 1, 1
- Lipoic acid metabolism: 1, 1
- Sulfur metabolism: 1, 1
- superoxide radicals degradation: 1, 2
- Ascorbate and aldarate metabolism: 1, 1
- choline-O-sulfate degradation: 1, 2
- glucose and glucose-1-phosphate degradation: 1, 1
- Oxidoreduction of electron transfer metabolites: 1, 13
- rubber biosynthesis: 1, 1
- Alanine and Aspartate Metabolism: 1, 1
- heterolactic fermentation: 1, 1
- ATP biosynthesis: 1, 6
- superpathway of methylglyoxal degradation: 1, 2
- ophiobolin F biosynthesis: 1, 1
- enterobacterial common antigen biosynthesis: 1, 1
- Quinone Biosynthesis: 1, 1
- Selenocompound metabolism: 1, 1
- Methionine and cysteine metabolism: 1, 1
- Synthesis and degradation of ketone bodies: 1, 2
- Carbon fixation pathways in prokaryotes: 1, 8
- superpathway of cytosolic glycolysis (plants), pyruvate dehydrogenase and TCA cycle: 1, 2
- Channel-type facilitator: 1, 3
- Inositol Metabolism: 1, 1
- Nucleotide Metabolism: 1, 1
- Aminobenzoate degradation: 1, 1
- superpathway of histidine, purine, and pyrimidine biosynthesis: 1, 1
- Respiration: 1, 1
- sedoheptulose bisphosphate bypass: 1, 1
- pyruvate fermentation to ethanol II: 1, 1
- superpathway of purine nucleotides de novo biosynthesis II: 1, 1
- Benzoate degradation: 1, 1
- pentose phosphate pathway (oxidative branch) I: 1, 1
- Fatty acid activation: 1, 3
- L-lysine biosynthesis I: 1, 0
- Fatty acid synthesis: 1, 0
- Valine, leucine, and isoleucine metabolism: 1, 0
- L-isoleucine degradation I: 1, 0
- L-leucine degradation I: 1, 0
- Lipids: 1, 0

Biomass reaction GramNegativeBiomass auto biomass: 35.5403 H2O + 40.1102 ATP + 0.00309647 NAD + 0.00309647 NADP + 0.00309647 CoA + 0.00309647 FAD + 0.00309647 Pyridoxal phosphate + 0.00309647 S-Adenosyl-L-methionine + 0.219088 L-Glutamate + 0.00309647 Heme + 0.00309647 Mn2+ + 0.50987 Glycine + 0.00309647 Zn2+ + 0.427934 L-Alanine + 0.135407 GTP + 0.285438 L-Lysine + 0.200831 L-Aspartate + 0.00309647 GSH + 0.00309647 Sulfate + 0.246697 L-Arginine + 0.0841036 CTP + 0.219088 L-Glutamine + 0.179456 L-Serine + 0.00309647 TPP + 0.00309647 Cu2+ + 0.127801 L-Methionine + 0.0908319 UTP + 0.00309647 Ca2+ + 0.0472019 L-Tryptophan + 0.154519 L-Phenylalanine + 0.120677 L-Tyrosine + 0.0761465 L-Cysteine + 0.00309647 Tetrahydrofolate + 0.00309647 Cl- + 0.375389 L-Leucine + 0.0136486 dATP + 0.00309647 Putrescine + 0.0792636 L-Histidine + 0.184355 L-Proline + 0.200831 L-Asparagine + 0.00309647 Co2+ + 0.352233 L-Valine + 0.211073 L-Threonine + 0.00309647 Calomide + 0.00309647 10-Formyltetrahydrofolate + 0.00309647 K+ + 0.00309647 Riboflavin + 0.0183903 dGTP + 0.00309647 Mg + 0.00309647 Spermidine + 0.241799 L-Isoleucine + 0.00309647 5-Methyltetrahydrofolate + 0.0183903 dCTP + 0.0136486 TTP + 0.00309647 Siroheme + 0.0250106 Bactoprenyl diphosphate + 0.00309647 Fe2+ + 0.00309647 fe3 + 0.00309647 ACP + 0.00309647 2-Demethylmenaquinone 8 + 0.0250106 core oligosaccharide lipid A + 0.00309647 Menaquinone 8 + 0.010648 phosphatidylethanolamine dioctadecanoyl + 0.010648 Phosphatidylglycerol dioctadecanoyl + 0.00309647 Ubiquinone-8 + 0.0250106 Peptidoglycan polymer (n subunits) + 0.010648 Diisoheptadecanoylphosphatidylethanolamine + 0.010648 Dianteisoheptadecanoylphosphatidylethanolamine + 0.010648 Diisoheptadecanoylphosphatidylglycerol + 0.010648 Dianteisoheptadecanoylphosphatidylglycerol + 0.010648 Stearoylcardiolipin (B. subtilis) + 0.010648 Isoheptadecanoylcardiolipin (B. subtilis) + 0.010648 Anteisoheptadecanoylcardiolipin (B. subtilis) + Protein biosynthesis + DNA replication + RNA transcription => 40 ADP + 39.9969 Phosphate + 0.484596 PPi + 40 H+ + 0.00309647 Dimethylbenzimidazole + 0.00309647 Cobinamide + Biomass + 0.00309647 apo-ACP + 0.0250106 Peptidoglycan polymer (n-1 subunits)